Organism: Homo sapiens

Predicted complexes listed under this subunit:
1. ASPHD1, GRAMD4, TBC1D15, [this subunit] [hu.MAP3]

Subunit: PLSCR4